EMBL GEMs Solitalea canadensis DSM 3403: Glycerophospholipid metabolism
Organism: Solitalea canadensis DSM 3403
94 reactions and 11 genes.
The model file names no subsystems; reactions are grouped by the subsystem or pathway that their identifiers have in BiGG, VMH, KEGG or MetaCyc, so a group may be only a fragment of its pathway.

- Dodecanoyl-ACP (n-C12:0ACP) + H+ + Phosphate => Acyl carrier protein + Dodecanoly-phosphate (n-C12:0) in the cytosol. Acyl-(acyl carrier protein):phosphate acyltransferase (C12:0), encoded by WP_014681486.1.
- Dodecanoly-phosphate (n-C12:0) + Glycerol 3-phosphate => 1-dodecanoyl-sn-glycerol 3-phosphate + H+ + Phosphate in the cytosol. Acyl-phosphate:glycerol-3-phosphate acyltransferase (C12:0), encoded by WP_014680721.1.
- 1-dodecanoyl-sn-glycerol 3-phosphate + Dodecanoyl-ACP (n-C12:0ACP) => Acyl carrier protein + 1,2-didodecanoyl-sn-glycerol 3-phosphate in the cytosol. 1-tetradecanoyl-sn-glycerol 3-phosphate O-acyltransferase (n-C12:0) (EC 2.3.1.51), encoded by WP_014680381.1.
- CTP + H+ + 1,2-didodecanoyl-sn-glycerol 3-phosphate => CDP-1,2-didodecanoylglycerol + Diphosphate in the cytosol. CDP-diacylglycerol synthetase (n-C12:0) (EC 2.7.7.41), encoded by WP_014682118.1 or WP_014682600.1.
- CDP-1,2-didodecanoylglycerol + L-Serine => CMP + H+ + Phosphatidylserine (didodecanoyl, n-C12:0) in the cytosol. Phosphatidylserine syntase (n-C12:0) (EC 2.7.8.8), encoded by WP_014680528.1.
- H+ + Phosphatidylserine (didodecanoyl, n-C12:0) => CO2 + Phosphatidylethanolamine (didodecanoyl, n-C12:0) in the cytosol. Phosphatidylserine decarboxylase (n-C12:0) (EC 4.1.1.65), encoded by WP_014682120.1.
- H2O + 1,2-didodecanoyl-sn-glycerol 3-phosphate => 1,2-Diacyl-sn-glycerol (didodecanoyl, n-C12:0) + Phosphate in the cytosol. Phosphatidate phosphatase (n-C12:0), no gene assigned.
- 1,2-Diacyl-sn-glycerol (didodecanoyl, n-C12:0) + ATP => ADP + H+ + 1,2-didodecanoyl-sn-glycerol 3-phosphate in the cytosol. Diacylglycerol kinase (n-C12:0), encoded by WP_014678905.1.
- H+ + Myristoyl-ACP (n-C14:0ACP) + Phosphate => Acyl carrier protein + Tetradecanoyl-phosphate (n-C14:0) in the cytosol. Acyl-(acyl carrier protein):phosphate acyltransferase (C14:0), encoded by WP_014681486.1.
- Glycerol 3-phosphate + Tetradecanoyl-phosphate (n-C14:0) => 1-tetradecanoyl-sn-glycerol 3-phosphate + H+ + Phosphate in the cytosol. Acyl-phosphate:glycerol-3-phosphate acyltransferase (C14:0), encoded by WP_014680721.1.
- 1-tetradecanoyl-sn-glycerol 3-phosphate + Myristoyl-ACP (n-C14:0ACP) => Acyl carrier protein + 1,2-ditetradecanoyl-sn-glycerol 3-phosphate in the cytosol. 1-tetradecanoyl-sn-glycerol 3-phosphate O-acyltransferase (n-C14:0) (EC 2.3.1.51), encoded by WP_014680381.1.
- CTP + H+ + 1,2-ditetradecanoyl-sn-glycerol 3-phosphate => CDP-1,2-ditetradecanoylglycerol + Diphosphate in the cytosol. CDP-diacylglycerol synthetase (n-C14:0) (EC 2.7.7.41), encoded by WP_014682118.1 or WP_014682600.1.
- CDP-1,2-ditetradecanoylglycerol + L-Serine => CMP + H+ + Phosphatidylserine (ditetradecanoyl, n-C14:0) in the cytosol. Phosphatidylserine syntase (n-C14:0), encoded by WP_014680528.1.
- H+ + Phosphatidylserine (ditetradecanoyl, n-C14:0) => CO2 + Phosphatidylethanolamine (ditetradecanoyl, n-C14:0) in the cytosol. Phosphatidylserine decarboxylase (n-C14:0), encoded by WP_014682120.1.
- H2O + 1,2-ditetradecanoyl-sn-glycerol 3-phosphate => 1,2-Diacyl-sn-glycerol (ditetradecanoyl, n-C14:0) + Phosphate in the cytosol. Phosphatidate phosphatase (n-C14:0), no gene assigned.
- 1,2-Diacyl-sn-glycerol (ditetradecanoyl, n-C14:0) + ATP => ADP + H+ + 1,2-ditetradecanoyl-sn-glycerol 3-phosphate in the cytosol. Diacylglycerol kinase (n-C14:0), encoded by WP_014678905.1.
- H+ + Phosphate + Cis-tetradec-7-enoyl-[acyl-carrier protein] (n-C14:1) => Acyl carrier protein + Tetradecanoyl-phosphate (n-C14:1) in the cytosol. Acyl-(acyl carrier protein):phosphate acyltransferase (C14:1), encoded by WP_014681486.1.
- Glycerol 3-phosphate + Tetradecanoyl-phosphate (n-C14:1) => 1-tetradec-7-enoyl-sn-glycerol 3-phosphate + H+ + Phosphate in the cytosol. Acyl-phosphate:glycerol-3-phosphate acyltransferase (C14:1), encoded by WP_014680721.1.
- 1-tetradec-7-enoyl-sn-glycerol 3-phosphate + Cis-tetradec-7-enoyl-[acyl-carrier protein] (n-C14:1) => Acyl carrier protein + 1,2-ditetradec-7-enoyl-sn-glycerol 3-phosphate in the cytosol. 1-tetradec-7-enoyl-sn-glycerol 3-phosphate O-acyltransferase (n-C14:1) (EC 2.3.1.51), no gene assigned.
- CTP + H+ + 1,2-ditetradec-7-enoyl-sn-glycerol 3-phosphate => CDP-1,2-ditetradec-7-enoylglycerol + Diphosphate in the cytosol. CDP-diacylglycerol synthetase (n-C14:1) (EC 2.7.7.41), encoded by WP_014682118.1.
- CDP-1,2-ditetradec-7-enoylglycerol + L-Serine => CMP + H+ + Phosphatidylserine (ditetradec-7-enoyl, n-C14:1) in the cytosol. Phosphatidylserine syntase (n-C14:1), encoded by WP_014680528.1.
- H+ + Phosphatidylserine (ditetradec-7-enoyl, n-C14:1) => CO2 + Phosphatidylethanolamine (ditetradec-7-enoyl, n-C14:1) in the cytosol. Phosphatidylserine decarboxylase (n-C14:1), encoded by WP_014682120.1.
- H+ + Palmitoyl-ACP (n-C16:0ACP) + Phosphate => Acyl carrier protein + Hexadecanoyl-phosphate (n-C16:0) in the cytosol. Acyl-(acyl carrier protein):phosphate acyltransferase (C16:0), encoded by WP_014681486.1.
- Glycerol 3-phosphate + Hexadecanoyl-phosphate (n-C16:0) => 1-hexadecanoyl-sn-glycerol 3-phosphate + H+ + Phosphate in the cytosol. Acyl-phosphate:glycerol-3-phosphate acyltransferase (C16:0), encoded by WP_014680721.1.
- 1-hexadecanoyl-sn-glycerol 3-phosphate + Palmitoyl-ACP (n-C16:0ACP) => Acyl carrier protein + 1,2-dihexadecanoyl-sn-glycerol 3-phosphate in the cytosol. 1-hexadecanoyl-sn-glycerol 3-phosphate O-acyltransferase (n-C16:0) (EC 2.3.1.51), encoded by WP_014680381.1.
- CTP + H+ + 1,2-dihexadecanoyl-sn-glycerol 3-phosphate => CDP-1,2-dihexadecanoylglycerol + Diphosphate in the cytosol. CDP-diacylglycerol synthetase (n-C16:0) (EC 2.7.7.41), encoded by WP_014682118.1 or WP_014682600.1.
- CDP-1,2-dihexadecanoylglycerol + Myo-Inositol => CMP + H+ + Phosphatidyl 1D myo inositol in the cytosol. CDPPT160, no gene assigned.
- CDP-1,2-dihexadecanoylglycerol + L-Serine => CMP + H+ + Phosphatidylserine (dihexadecanoyl, n-C16:0) in the cytosol. Phosphatidylserine syntase (n-C16:0) (EC 2.7.8.8), encoded by WP_014680528.1.
- H+ + Phosphatidylserine (dihexadecanoyl, n-C16:0) => CO2 + Phosphatidylethanolamine (dihexadecanoyl, n-C16:0) in the cytosol. Phosphatidylserine decarboxylase (n-C16:0) (EC 4.1.1.65), encoded by WP_014682120.1.
- H2O + 1,2-dihexadecanoyl-sn-glycerol 3-phosphate => 1,2-Diacyl-sn-glycerol (dihexadecanoyl, n-C16:0) + Phosphate in the cytosol. Phosphatidate phosphatase (n-C16:0) (EC 3.1.3.4), encoded by WP_014681524.1.
- 1,2-Diacyl-sn-glycerol (dihexadecanoyl, n-C16:0) + ATP => ADP + H+ + 1,2-dihexadecanoyl-sn-glycerol 3-phosphate in the cytosol. Diacylglycerol kinase (n-C16:0) (EC 2.7.1.107), encoded by WP_014678905.1.
- H+ + Cis-hexadec-9-enoyl-[acyl-carrier protein] (n-C16:1) + Phosphate => Acyl carrier protein + Hexadecanoyl-phosphate (n-C16:1) in the cytosol. Acyl-(acyl carrier protein):phosphate acyltransferase (C16:1), encoded by WP_014681486.1.
- Glycerol 3-phosphate + Hexadecanoyl-phosphate (n-C16:1) => 1-hexadec-9-enoyl-sn-glycerol 3-phosphate + H+ + Phosphate in the cytosol. Acyl-phosphate:glycerol-3-phosphate acyltransferase (C16:1), encoded by WP_014680721.1.
- 1-hexadec-9-enoyl-sn-glycerol 3-phosphate + Cis-hexadec-9-enoyl-[acyl-carrier protein] (n-C16:1) => Acyl carrier protein + 1,2-dihexadec-9-enoyl-sn-glycerol 3-phosphate in the cytosol. 1-hexadec-7-enoyl-sn-glycerol 3-phosphate O-acyltransferase (n-C16:1) (EC 2.3.1.51), encoded by WP_014680381.1.
- CTP + H+ + 1,2-dihexadec-9-enoyl-sn-glycerol 3-phosphate => CDP-1,2-dihexadec-9-enoylglycerol + Diphosphate in the cytosol. CDP-diacylglycerol synthetase (n-C16:1) (EC 2.7.7.41), encoded by WP_014682118.1 or WP_014682600.1.
- CDP-1,2-dihexadec-9-enoylglycerol + L-Serine => CMP + H+ + Phosphatidylserine (dihexadec-9-enoyl, n-C16:1) in the cytosol. Phosphatidylserine syntase (n-C16:1) (EC 2.7.8.8), encoded by WP_014680528.1.
- H+ + Phosphatidylserine (dihexadec-9-enoyl, n-C16:1) => CO2 + Phosphatidylethanolamine (dihexadec-9enoyl, n-C16:1) in the cytosol. Phosphatidylserine decarboxylase (n-C16:1) (EC 4.1.1.65), encoded by WP_014682120.1.
- H+ + Octadecanoyl-ACP (n-C18:0ACP) + Phosphate => Acyl carrier protein + Octadecanoyl-phosphate (n-C18:0) in the cytosol. Acyl-(acyl carrier protein):phosphate acyltransferase (C18:0), encoded by WP_014681486.1.
- Glycerol 3-phosphate + Octadecanoyl-phosphate (n-C18:0) => 1-octadecanoyl-sn-glycerol 3-phosphate + H+ + Phosphate in the cytosol. Acyl-phosphate:glycerol-3-phosphate acyltransferase (C18:0), encoded by WP_014680721.1.
- 1-octadecanoyl-sn-glycerol 3-phosphate + Octadecanoyl-ACP (n-C18:0ACP) => Acyl carrier protein + 1,2-dioctadecanoyl-sn-glycerol 3-phosphate in the cytosol. 1-octadecanoyl-sn-glycerol 3-phosphate O-acyltransferase (n-C18:0) (EC 2.3.1.51), encoded by WP_014680381.1.
- CTP + H+ + 1,2-dioctadecanoyl-sn-glycerol 3-phosphate => CDP-1,2-dioctadecanoylglycerol + Diphosphate in the cytosol. CDP-diacylglycerol synthetase (n-C18:0) (EC 2.7.7.41), encoded by WP_014682118.1 or WP_014682600.1.
- CDP-1,2-dioctadecanoylglycerol + Glycerol 3-phosphate => CMP + H+ + Phosphatidylglycerophosphate (dioctadecanoyl, n-C18:0) in the cytosol. Phosphatidylglycerol synthase (n-C18:0) (EC 2.7.8.5), no gene assigned.
- CDP-1,2-dioctadecanoylglycerol + L-Serine => CMP + H+ + Phosphatidylserine (dioctadecanoyl, n-C18:0) in the cytosol. Phosphatidylserine syntase (n-C18:0) (EC 2.7.8.8), encoded by WP_014680528.1.
- H+ + Phosphatidylserine (dioctadecanoyl, n-C18:0) => CO2 + Phosphatidylethanolamine (dioctadecanoyl, n-C18:0) in the cytosol. Phosphatidylserine decarboxylase (n-C18:0) (EC 4.1.1.65), encoded by WP_014682120.1.
- H+ + Cis-octadec-11-enoyl-[acyl-carrier protein] (n-C18:1) + Phosphate => Acyl carrier protein + Octadecanoyl-phosphate (n-C18:1) in the cytosol. Acyl-(acyl carrier protein):phosphate acyltransferase (C18:1), encoded by WP_014681486.1.
- Glycerol 3-phosphate + Octadecanoyl-phosphate (n-C18:1) => 1-octadec-11-enoyl-sn-glycerol 3-phosphate + H+ + Phosphate in the cytosol. Acyl-phosphate:glycerol-3-phosphate acyltransferase (C18:1), encoded by WP_014680721.1.
- 1-octadec-11-enoyl-sn-glycerol 3-phosphate + Cis-octadec-11-enoyl-[acyl-carrier protein] (n-C18:1) => Acyl carrier protein + 1,2-dioctadec-11-enoyl-sn-glycerol 3-phosphate in the cytosol. 1-octadec-7-enoyl-sn-glycerol 3-phosphate O-acyltransferase (n-C18:1) (EC 2.3.1.51), encoded by WP_014680381.1.
- CTP + H+ + 1,2-dioctadec-11-enoyl-sn-glycerol 3-phosphate => CDP-1,2-dioctadec-11-enoylglycerol + Diphosphate in the cytosol. CDP-diacylglycerol synthetase (n-C18:1) (EC 2.7.7.41), encoded by WP_014682118.1 or WP_014682600.1.
- CDP-1,2-dioctadec-11-enoylglycerol + L-Serine => CMP + H+ + Phosphatidylserine (dioctadec-11-enoyl, n-C18:1) in the cytosol. Phosphatidylserine syntase (n-C18:1) (EC 2.7.8.8), encoded by WP_014680528.1.
- H+ + Phosphatidylserine (dioctadec-11-enoyl, n-C18:1) => CO2 + Phosphatidylethanolamine (dioctadec-11-enoyl, n-C18:1) in the cytosol. Phosphatidylserine decarboxylase (n-C18:1) (EC 4.1.1.65), encoded by WP_014682120.1.
- H2O + 1,2-dioctadec-11-enoyl-sn-glycerol 3-phosphate => 1,2-Diacyl-sn-glycerol (dioctadec-11-enoyl, n-C18:1) + Phosphate in the cytosol. Phosphatidate phosphatase (n-C18:1), no gene assigned.
- 1,2-Diacyl-sn-glycerol (dioctadec-11-enoyl, n-C18:1) + ATP => ADP + H+ + 1,2-dioctadec-11-enoyl-sn-glycerol 3-phosphate in the cytosol. Diacylglycerol kinase (n-C18:1), encoded by WP_014678905.1.
- 1,2-Diacyl-sn-glycerol (ditetradec-7-enoyl, n-C14:1) + ATP => ADP + H+ + 1,2-ditetradec-7-enoyl-sn-glycerol 3-phosphate in the cytosol. Diacylglycerol kinase (n-C14:1), encoded by WP_014678905.1.
- 1,2-Diacyl-sn-glycerol (dihexadec-9-enoyl, n-C16:1) + ATP => ADP + H+ + 1,2-dihexadec-9-enoyl-sn-glycerol 3-phosphate in the cytosol. Diacylglycerol kinase (n-C16:1), encoded by WP_014678905.1.
- 1,2-Diacyl-sn-glycerol (dioctadecanoyl, n-C18:0) + ATP => ADP + H+ + 1,2-dioctadecanoyl-sn-glycerol 3-phosphate in the cytosol. Diacylglycerol kinase (n-C18:0), encoded by WP_014678905.1.
- 2-dodecanoyl-sn-glycerol 3-phosphate + H2O => Dodecanoate (n-C12:0) + Glycerol 3-phosphate + 2 H+ in the cytosol. Lysophospholipase L2 (2-acylglycerophosphotidate, n-C12:0) (EC 3.1.1.5), no gene assigned.
- Dodecanoyl-ACP (n-C12:0ACP) + Glycerol 3-phosphate => 1-dodecanoyl-sn-glycerol 3-phosphate + Acyl carrier protein in the cytosol. Glycerol-3-phosphate acyltransferase (C12:0) (EC 2.3.1.15), encoded by WP_014681486.1.
- Glycerol 3-phosphate + Myristoyl-ACP (n-C14:0ACP) => 1-tetradecanoyl-sn-glycerol 3-phosphate + Acyl carrier protein in the cytosol. Glycerol-3-phosphate acyltransferase (C14:0) (EC 2.3.1.15), encoded by WP_014681486.1.
- Glycerol 3-phosphate + Palmitoyl-ACP (n-C16:0ACP) => 1-hexadecanoyl-sn-glycerol 3-phosphate + Acyl carrier protein in the cytosol. Glycerol-3-phosphate acyltransferase (C16:0) (EC 2.3.1.15), encoded by WP_014680721.1 or WP_014681486.1.
- Glycerol 3-phosphate + Cis-hexadec-9-enoyl-[acyl-carrier protein] (n-C16:1) => 1-hexadec-9-enoyl-sn-glycerol 3-phosphate + Acyl carrier protein in the cytosol. Glycerol-3-phosphate acyltransferase (C16:1) (EC 2.3.1.15), encoded by WP_014680721.1 or WP_014681486.1.
- Glycerol 3-phosphate + Octadecanoyl-ACP (n-C18:0ACP) => 1-octadecanoyl-sn-glycerol 3-phosphate + Acyl carrier protein in the cytosol. Glycerol-3-phosphate acyltransferase (C18:0) (EC 2.3.1.15), encoded by WP_014680721.1 or WP_014681486.1.
- Glycerol 3-phosphate + Cis-octadec-11-enoyl-[acyl-carrier protein] (n-C18:1) => 1-octadec-11-enoyl-sn-glycerol 3-phosphate + Acyl carrier protein in the cytosol. Glycerol-3-phosphate acyltransferase (C18:1) (EC 2.3.1.15), encoded by WP_014680721.1 or WP_014681486.1.
- Glycerol 3-phosphate + NAD+ <=> Dihydroxyacetone phosphate + H+ + NADH in the cytosol. Glycerol-3-phosphate dehydrogenase (NAD) (EC 1.1.1.94), encoded by WP_014678644.1.
- 2-tetradecanoyl-sn-glycerol 3-phosphate + H2O => Glycerol 3-phosphate + 2 H+ + Tetradecanoate (n-C14:0) in the cytosol. Lysophospholipase L2 (2-acylglycerophosphotidate, n-C14:0) (EC 3.1.1.5), no gene assigned.
- 2-octadec-11-enoyl-sn-glycerol 3-phosphate + H2O => Glycerol 3-phosphate + 2 H+ + Octadecenoate (n-C18:1) in the cytosol. Lysophospholipase L2 (2-acylglycerophosphotidate, n-C18:1), no gene assigned.
- 2-Acyl-sn-glycero-3-phosphoethanolamine (n-C14:1) + H2O => Sn-Glycero-3-phosphoethanolamine + H+ + Tetradecenoate (n-C14:1) in the cytosol. Lysophospholipase L2 (2-acylglycerophosphoethanolamine, n-C14:1), no gene assigned.
- Sn-Glycero-3-phosphoethanolamine + H2O => Ethanolamine + Glycerol 3-phosphate + H+ in the cytosol. Glycerophosphodiester phosphodiesterase (Glycerophosphoethanolamine) (EC 3.1.4.46), encoded by WP_014681470.1.
- 2-Acyl-sn-glycero-3-phosphoglycerol (n-C14:1) + ATP + Tetradecenoate (n-C14:1) => AMP + Phosphatidylglycerol (ditetradec-7-enoyl, n-C14:1) + Diphosphate in the cytosol. 2-acyl-glycerophospho-glycerol acyltransferase (n-C14:1), no gene assigned.
- 2-Acyl-sn-glycero-3-phosphoglycerol (n-C18:0) + H2O => Glycerophosphoglycerol + H+ + Octadecanoate (n-C18:0) in the cytosol. Lysophospholipase L2 (2-acylglycerophosphoglycerol, n-C18:0), no gene assigned.
- Glycerophosphoglycerol + H2O => Glycerol + Glycerol 3-phosphate + H+ in the cytosol. Glycerophosphodiester phosphodiesterase (Glycerophosphoglycerol) (EC 3.1.4.46), encoded by WP_014681470.1.
- H2O + 1,2-ditetradec-7-enoyl-sn-glycerol 3-phosphate => 1,2-Diacyl-sn-glycerol (ditetradec-7-enoyl, n-C14:1) + Phosphate in the periplasm. Phosphatidate phosphatase (periplasmic, n-C14:1), no gene assigned.
- H2O + 1,2-dihexadec-9-enoyl-sn-glycerol 3-phosphate => 1,2-Diacyl-sn-glycerol (dihexadec-9-enoyl, n-C16:1) + Phosphate in the periplasm. Phosphatidate phosphatase (periplasmic, n-C16:1), no gene assigned.
- H2O + 1,2-dioctadecanoyl-sn-glycerol 3-phosphate => 1,2-Diacyl-sn-glycerol (dioctadecanoyl, n-C18:0) + Phosphate in the periplasm. Phosphatidate phosphatase (periplasmic, n-C18:0), no gene assigned.
- H2O + Phosphatidylglycerophosphate (dioctadecanoyl, n-C18:0) => Phosphatidylglycerol (dioctadecanoyl, n-C18:0) + Phosphate in the periplasm. Phosphatidylglycerol phosphate phosphatase (periplasm, n-C18:0) (EC 3.1.3.27), no gene assigned.
- H2O + Phosphatidylglycerol (dioctadecanoyl, n-C18:0) => 2-Acyl-sn-glycero-3-phosphoglycerol (n-C18:0) + H+ + Octadecanoate (n-C18:0) in the periplasm. Phospholipase A1 (phosphatidylglycerol, n-C18:0) (periplasm), no gene assigned.
- H2O + 1,2-didodecanoyl-sn-glycerol 3-phosphate => 2-dodecanoyl-sn-glycerol 3-phosphate + Dodecanoate (n-C12:0) in the periplasm. Phospholipase A1 (phosphatidate, n-C12:0) (periplasm) (EC 3.1.1.32), no gene assigned.
- H2O + 1,2-ditetradecanoyl-sn-glycerol 3-phosphate => 2-tetradecanoyl-sn-glycerol 3-phosphate + Tetradecanoate (n-C14:0) in the periplasm. Phospholipase A1 (phosphatidate, n-C14:0) (periplasm) (EC 3.1.1.32), no gene assigned.
- H2O + 1,2-dioctadec-11-enoyl-sn-glycerol 3-phosphate => 2-octadec-11-enoyl-sn-glycerol 3-phosphate + Octadecenoate (n-C18:1) in the periplasm. Phospholipase A1 (phosphatidate, n-C18:1) (periplasm), no gene assigned.
- H2O + Phosphatidylethanolamine (ditetradec-7-enoyl, n-C14:1) => 2-Acyl-sn-glycero-3-phosphoethanolamine (n-C14:1) + H+ + Tetradecenoate (n-C14:1) in the periplasm. Phospholipase A1 (phosphatidylethanolamine, n-C14:1) (periplasm), no gene assigned.
- H2O + Phosphatidylglycerol (ditetradec-7-enoyl, n-C14:1) => 2-Acyl-sn-glycero-3-phosphoglycerol (n-C14:1) + H+ + Tetradecenoate (n-C14:1) in the periplasm. Phospholipase A1 (phosphatidylglycerol, n-C14:1) (periplasm), no gene assigned.
- H2O + 1,2-dihexadecanoyl-sn-glycerol 3-phosphate => 1-hexadecanoyl-sn-glycerol 3-phosphate + H+ + Hexadecanoate (n-C16:0) in the periplasm. Phospholipase A2 (phosphatidate, n-C16:0) (periplasm) (EC 3.1.1.4), no gene assigned.
- 1-hexadecanoyl-sn-glycerol 3-phosphate + H2O => Glycerol 3-phosphate + H+ + Hexadecanoate (n-C16:0) in the periplasm. Lysophospholipase L1 (2-acylglycerophosphotidate, n-C16:0) (periplasm) (EC 3.1.1.5), no gene assigned.
- H2O + Phosphatidylethanolamine (didodecanoyl, n-C12:0) => 1-Acyl-sn-glycero-3-phosphoethanolamine (n-C12:0) + Dodecanoate (n-C12:0) + H+ in the periplasm. Phospholipase A2 (phosphatidylethanolamine, n-C12:0) (periplasm), no gene assigned.
- 1-Acyl-sn-glycero-3-phosphoethanolamine (n-C12:0) + H2O => Dodecanoate (n-C12:0) + Sn-Glycero-3-phosphoethanolamine + H+ in the periplasm. Lysophospholipase L1 (2-acylglycerophosphoethanolamine, n-C12:0) (periplasm), no gene assigned.
- H2O + Phosphatidylethanolamine (ditetradecanoyl, n-C14:0) => 1-Acyl-sn-glycero-3-phosphoethanolamine (n-C14:0) + H+ + Tetradecanoate (n-C14:0) in the periplasm. Phospholipase A2 (phosphatidylethanolamine, n-C14:0) (periplasm), no gene assigned.
- 1-Acyl-sn-glycero-3-phosphoethanolamine (n-C14:0) + H2O => Sn-Glycero-3-phosphoethanolamine + H+ + Tetradecanoate (n-C14:0) in the periplasm. Lysophospholipase L1 (2-acylglycerophosphoethanolamine, n-C14:0) (periplasm), no gene assigned.
- H2O + Phosphatidylethanolamine (dihexadecanoyl, n-C16:0) => 1-Acyl-sn-glycero-3-phosphoethanolamine (n-C16:0) + H+ + Hexadecanoate (n-C16:0) in the periplasm. Phospholipase A2 (phosphatidylethanolamine, n-C16:0) (periplasm), no gene assigned.
- 1-Acyl-sn-glycero-3-phosphoethanolamine (n-C16:0) + H2O => Sn-Glycero-3-phosphoethanolamine + H+ + Hexadecanoate (n-C16:0) in the periplasm. Lysophospholipase L1 (2-acylglycerophosphoethanolamine, n-C16:0) (periplasm), no gene assigned.
- H2O + Phosphatidylethanolamine (dihexadec-9enoyl, n-C16:1) => 1-Acyl-sn-glycero-3-phosphoethanolamine (n-C16:1) + H+ + Hexadecenoate (n-C16:1) in the periplasm. Phospholipase A2 (phosphatidylethanolamine, n-C16:1) (periplasm), no gene assigned.
- 1-Acyl-sn-glycero-3-phosphoethanolamine (n-C16:1) + H2O => Sn-Glycero-3-phosphoethanolamine + H+ + Hexadecenoate (n-C16:1) in the periplasm. Lysophospholipase L1 (2-acylglycerophosphoethanolamine, n-C16:1) (periplasm), no gene assigned.
- H2O + Phosphatidylethanolamine (dioctadecanoyl, n-C18:0) => 1-Acyl-sn-glycero-3-phosphoethanolamine (n-C18:0) + H+ + Octadecanoate (n-C18:0) in the periplasm. Phospholipase A2 (phosphatidylethanolamine, n-C18:0) (periplasm), no gene assigned.
- 1-Acyl-sn-glycero-3-phosphoethanolamine (n-C18:0) + H2O => Sn-Glycero-3-phosphoethanolamine + H+ + Octadecanoate (n-C18:0) in the periplasm. Lysophospholipase L1 (2-acylglycerophosphoethanolamine, n-C18:0) (periplasm), no gene assigned.
- H2O + Phosphatidylethanolamine (dioctadec-11-enoyl, n-C18:1) => 1-Acyl-sn-glycero-3-phosphoethanolamine (n-C18:1) + H+ + Octadecenoate (n-C18:1) in the periplasm. Phospholipase A2 (phosphatidylethanolamine, n-C18:1) (periplasm), no gene assigned.
- 1-Acyl-sn-glycero-3-phosphoethanolamine (n-C18:1) + H2O => Sn-Glycero-3-phosphoethanolamine + H+ + Octadecenoate (n-C18:1) in the periplasm. Lysophospholipase L1 (2-acylglycerophosphoethanolamine, n-C18:1) (periplasm), no gene assigned.

Genes: WP_014681486.1, WP_014680381.1, WP_014680721.1, WP_014678905.1, WP_014682118.1, WP_014682600.1, WP_014678644.1, WP_014681470.1, WP_014681524.1, WP_014682120.1, WP_014680528.1